Organism: Schrenkiella parvula
Source: MapMan bin assignment (PLAZA 5.0)

Genes assigned to this bin (1):
- Sp3g12370

MapMan bin: Coenzyme metabolism > tetrapyrrol biosynthesis > 5-aminolevulinic acid formation > glutamyl-tRNA reductase regulation > regulatory factor (FLU)
Identifier: 7.12.1.3.1
Parent bin: Coenzyme metabolism > tetrapyrrol biosynthesis > 5-aminolevulinic acid formation > glutamyl-tRNA reductase regulation
